Organism: Sphingobium scionense. Proteins placed by automatic annotation (unreviewed entries).

Sub-pathway: (S)-dihydroorotate from bicarbonate
Step 1 of 3: carbamoyl-phosphate synthase (glutamine-hydrolyzing) (EC 6.3.5.5); glutaminase (EC 3.5.1.2). Genes: carA (GGQ90_000524, A0A7W6LLV4)
  hydrogencarbonate + L-glutamine + 2 ATP + H2O = carbamoyl phosphate + L-glutamate + 2 ADP + phosphate + 2 H(+) [RHEA:18633]
  L-glutamine + H2O = L-glutamate + NH4(+) [RHEA:15889]
Step 1 of 3: carbamoyl-phosphate synthase (glutamine-hydrolyzing) (EC 6.3.5.5); carbamoyl-phosphate synthase (ammonia) (EC 6.3.4.16). Genes: carB (GGQ90_000527, A0A7W6PV20)
  hydrogencarbonate + L-glutamine + 2 ATP + H2O = carbamoyl phosphate + L-glutamate + 2 ADP + phosphate + 2 H(+) [RHEA:18633]
  hydrogencarbonate + NH4(+) + 2 ATP = carbamoyl phosphate + 2 ADP + phosphate + 2 H(+) [RHEA:18029]
Step 2 of 3: aspartate carbamoyltransferase (EC 2.1.3.2). Genes: pyrB (GGQ90_001600, A0A7W6PW34)
  carbamoyl phosphate + L-aspartate = N-carbamoyl-L-aspartate + phosphate + H(+) [RHEA:20013]

Sub-pathway: orotate from (S)-dihydroorotate (quinone route)
Step 1 of 1: dihydroorotate dehydrogenase (quinone) (EC 1.3.5.2). Genes: pyrD (GGQ90_004731, A0A7W6LUW5)
  (S)-dihydroorotate + a quinone = orotate + a quinol [RHEA:30187]

Sub-pathway: UMP from orotate
Step 1 of 2: orotate phosphoribosyltransferase (EC 2.4.2.10). Genes: pyrE (GGQ90_002214, A0A7W6LQC8), pyrE (GGQ90_004978, A0A7W6LXB8)
  orotidine 5'-phosphate + diphosphate = orotate + 5-phospho-alpha-D-ribose 1-diphosphate [RHEA:10380]
Step 2 of 2: orotidine-5'-phosphate decarboxylase (EC 4.1.1.23). Genes: pyrF (GGQ90_000438, A0A7W6PTL5)
  orotidine 5'-phosphate + H(+) = UMP + CO2 [RHEA:11596]

Pathway: UMP biosynthesis via de novo pathway (pyrimidine metabolism) in Sphingobium scionense.
